Sulfur metabolism in Tomitella biformata AHU 1821
Subsystem of EMBL GEMs Tomitella biformata AHU 1821, a genome-scale metabolic model of Tomitella biformata AHU 1821. It holds 6 reactions and 4 genes.
The model file names no subsystems; reactions are grouped by the subsystem or pathway that their identifiers have in BiGG, VMH, KEGG or MetaCyc, so a group may be only a fragment of its pathway.

1. FMNH2 dependent monooxygenase
   Reduced FMN + O2 + Taurine => Aminoacetaldehyde + FMN + H+ + H2O + Sulfite  (cytosol)
   Genes: WP_024795252.1

2. Aminoacetaldehyde oxidation
   Aminoacetaldehyde + H2O + NAD+ => Glycine + 2 H+ + NADH  (cytosol)
   Genes: WP_024794737.1

3. Sulfite reductase (NADPH2), EC 1.8.1.2
   5 H+ + 3 NADPH + Sulfite => 3 H2O + Hydrogen sulfide + 3 NADP+  (cytosol)

4. MSHAMID
   H2O + Bimane conjugated mycothiol (mtb) => 1D-myo-inositol 2-deoxy-D-glucopyranoside + Acetyl-cystine-bimane  (cytosol)
   Genes: WP_024794473.1

5. Mycothiol synthase
   Acetyl-CoA + Cys-1D-myo-inositol 2-deoxy-D-glucopyranoside => CoA + Mycothiol (reduced)  (cytosol)
   Genes: WP_024794216.1

6. Metanesulfonate reductase  NADPH2, EC 1.8.2.2
   3 H2O + 3 NADP+ + Methanethiol <=> 4 H+ + Methanesulfonate + 3 NADPH  (cytosol)

Genes: WP_024794737.1, WP_024795252.1, WP_024794473.1, WP_024794216.1